Organism: Mycobacterium arosiense ATCC BAA-1401 = DSM 45069. Proteins placed by automatic annotation (unreviewed entries).

Sub-pathway: IMP from 5-formamido-1-(5-phospho-D-ribosyl)imidazole-4-carboxamide
Step 1 of 1: IMP cyclohydrolase (EC 3.5.4.10); phosphoribosylaminoimidazolecarboxamide formyltransferase (EC 2.1.2.3). Genes: purH (BST14_25060, A0A1W9Z6X4)
  IMP + H2O = 5-formamido-1-(5-phospho-D-ribosyl)imidazole-4-carboxamide [RHEA:18445]
  (6R)-10-formyltetrahydrofolate + 5-amino-1-(5-phospho-beta-D-ribosyl)imidazole-4-carboxamide = 5-formamido-1-(5-phospho-D-ribosyl)imidazole-4-carboxamide + (6S)-5,6,7,8-tetrahydrofolate [RHEA:22192]

Sub-pathway: N(1)-(5-phospho-D-ribosyl)glycinamide from 5-phospho-alpha-D-ribose 1-diphosphate
Step 1 of 2: amidophosphoribosyltransferase (EC 2.4.2.14). Genes: purF (BST14_13415, A0A1W9ZG68)
  5-phospho-beta-D-ribosylamine + L-glutamate + diphosphate = 5-phospho-alpha-D-ribose 1-diphosphate + L-glutamine + H2O [RHEA:14905]
Step 2 of 2: phosphoribosylamine--glycine ligase (EC 6.3.4.13). Genes: purD (BST14_23155, A0A1W9Z851)
  5-phospho-beta-D-ribosylamine + glycine + ATP = N(1)-(5-phospho-beta-D-ribosyl)glycinamide + ADP + phosphate + H(+) [RHEA:17453]

Sub-pathway: N(2)-formyl-N(1)-(5-phospho-D-ribosyl)glycinamide from N(1)-(5-phospho-D-ribosyl)glycinamide (10-formyl THF route)
Step 1 of 1: phosphoribosylglycinamide formyltransferase 1 (EC 2.1.2.2). Genes: purN (BST14_25065, A0A1W9Z6P8)
  N(1)-(5-phospho-beta-D-ribosyl)glycinamide + (6R)-10-formyltetrahydrofolate = N(2)-formyl-N(1)-(5-phospho-beta-D-ribosyl)glycinamide + (6S)-5,6,7,8-tetrahydrofolate + H(+) [RHEA:15053]

Sub-pathway: 5-amino-1-(5-phospho-D-ribosyl)imidazole from N(2)-formyl-N(1)-(5-phospho-D-ribosyl)glycinamide
Step 1 of 2: phosphoribosylformylglycinamidine synthase (EC 6.3.5.3). Genes: purS (BST14_13555, A0A1W9ZGA0), purL (BST14_13435, A0A1W9ZGN8)
  N(2)-formyl-N(1)-(5-phospho-beta-D-ribosyl)glycinamide + L-glutamine + ATP + H2O = 2-formamido-N(1)-(5-O-phospho-beta-D-ribosyl)acetamidine + L-glutamate + ADP + phosphate + H(+) [RHEA:17129]
Step 1 of 2: phosphoribosylformylglycinamidine synthase (EC 6.3.5.3); glutaminase (EC 3.5.1.2). Genes: purQ (BST14_13550, A0A1W9ZGM8)
  N(2)-formyl-N(1)-(5-phospho-beta-D-ribosyl)glycinamide + L-glutamine + ATP + H2O = 2-formamido-N(1)-(5-O-phospho-beta-D-ribosyl)acetamidine + L-glutamate + ADP + phosphate + H(+) [RHEA:17129]
  L-glutamine + H2O = L-glutamate + NH4(+) [RHEA:15889]
Step 2 of 2: phosphoribosylformylglycinamidine cyclo-ligase (EC 6.3.3.1). Genes: purM (BST14_13410, A0A1W9ZG90)
  2-formamido-N(1)-(5-O-phospho-beta-D-ribosyl)acetamidine + ATP = 5-amino-1-(5-phospho-beta-D-ribosyl)imidazole + ADP + phosphate + H(+) [RHEA:23032]

Sub-pathway: 5-amino-1-(5-phospho-D-ribosyl)imidazole-4-carboxylate from 5-amino-1-(5-phospho-D-ribosyl)imidazole (N5-CAIR route)
Step 1 of 2: 5-(carboxyamino)imidazole ribonucleotide synthase (EC 6.3.4.18). Genes: purK (BST14_12620, A0A1W9ZGZ9)
  5-amino-1-(5-phospho-beta-D-ribosyl)imidazole + hydrogencarbonate + ATP = 5-carboxyamino-1-(5-phospho-D-ribosyl)imidazole + ADP + phosphate + 2 H(+) [RHEA:19317]
Step 2 of 2: 5-(carboxyamino)imidazole ribonucleotide mutase (EC 5.4.99.18). Genes: purE (BST14_12625, A0A1W9ZHC4)
  5-carboxyamino-1-(5-phospho-D-ribosyl)imidazole + H(+) = 5-amino-1-(5-phospho-D-ribosyl)imidazole-4-carboxylate [RHEA:13193]

Sub-pathway: 5-amino-1-(5-phospho-D-ribosyl)imidazole-4-carboxamide from 5-amino-1-(5-phospho-D-ribosyl)imidazole-4-carboxylate
Step 1 of 2: phosphoribosylaminoimidazolesuccinocarboxamide synthase (EC 6.3.2.6). Genes: purC (BST14_13595, A0A1W9ZGA5)
  5-amino-1-(5-phospho-D-ribosyl)imidazole-4-carboxylate + L-aspartate + ATP = (2S)-2-[5-amino-1-(5-phospho-beta-D-ribosyl)imidazole-4-carboxamido]succinate + ADP + phosphate + 2 H(+) [RHEA:22628]
Step 2 of 2: adenylosuccinate lyase (EC 4.3.2.2). Genes: BST14_13615 (A0A1W9ZH58)
  (2S)-2-[5-amino-1-(5-phospho-beta-D-ribosyl)imidazole-4-carboxamido]succinate = 5-amino-1-(5-phospho-beta-D-ribosyl)imidazole-4-carboxamide + fumarate [RHEA:23920]
  N(6)-(1,2-dicarboxyethyl)-AMP = fumarate + AMP [RHEA:16853]

Pathway: IMP biosynthesis via de novo pathway (purine metabolism) in Mycobacterium arosiense ATCC BAA-1401 = DSM 45069.
